MapMan bin: Protein homeostasis > ubiquitin-proteasome system > ubiquitin-fold protein conjugation > ubiquitin conjugation (ubiquitylation) > ubiquitin-ligase E3 activities > RING-domain E3 ligase activities > RING-H2-class ligase activities > ubiquitin protein ligase (BRH)
Species: Oryza alta
Database: MapMan bin assignment (PLAZA 5.0)
Identifier: 19.2.2.1.4.3.3.8
Parent bin: Protein homeostasis > ubiquitin-proteasome system > ubiquitin-fold protein conjugation > ubiquitin conjugation (ubiquitylation) > ubiquitin-ligase E3 activities > RING-domain E3 ligase activities > RING-H2-class ligase activities

Genes assigned to this bin (3):
- GWHGAZTO031049
- GWHGAZTO080723
- GWHGAZTO071759
